# Protein homeostasis > ubiquitin-proteasome system > ubiquitin-fold protein conjugation > ubiquitin conjugation (ubiquitylation) > ubiquitin-activating E1 protein (UBA)

Organism: Brassica napus
Source: MapMan bin assignment (PLAZA 5.0)

Genes assigned to this bin (8):
- A03p16810
- C04p59000
- A04p22850
- C09p70350
- A10p29940
- C03p19790
- A05p15330
- C04p20590

Identifier: 19.2.2.1.2
Parent bin: Protein homeostasis > ubiquitin-proteasome system > ubiquitin-fold protein conjugation > ubiquitin conjugation (ubiquitylation)
